Glutathione biosynthesis in Mesorhizobium australicum

Class: Sulfur metabolism. Proteins placed by automatic annotation (unreviewed entries).

Sub-pathway: glutathione from L-cysteine and L-glutamate
Step 2 of 2: glutathione synthase (EC 6.3.2.3). Genes: gshB (SAMN02982922_1188, A0A1X7N498)
  gamma-L-glutamyl-L-cysteine + glycine + ATP = glutathione + ADP + phosphate + H(+) [RHEA:13557]
